MapMan bin: Protein biosynthesis > ribosome biogenesis > small ribosomal subunit (SSU) > SSU processome > pre-40S ribosomal subunit nuclear assembly > assembly factor (FAP7)
Species: Vaccinium macrocarpon
Database: MapMan bin assignment (PLAZA 5.0)
Identifier: 17.1.3.2.1.15
Parent bin: Protein biosynthesis > ribosome biogenesis > small ribosomal subunit (SSU) > SSU processome > pre-40S ribosomal subunit nuclear assembly

Genes assigned to this bin (1):
- vmacro14463
